L-valine biosynthesis in Flavobacterium humi

Class: Amino-acid biosynthesis. Proteins placed by automatic annotation (unreviewed entries).

Sub-pathway: L-valine from pyruvate
Step 4 of 4: branched-chain-amino-acid transaminase (EC 2.6.1.42). Genes: E4635_07715 (A0A4Z0L9M6)
  L-valine + 2-oxoglutarate = 3-methyl-2-oxobutanoate + L-glutamate [RHEA:24813]
  L-isoleucine + 2-oxoglutarate = (S)-3-methyl-2-oxopentanoate + L-glutamate [RHEA:24801]
  L-leucine + 2-oxoglutarate = 4-methyl-2-oxopentanoate + L-glutamate [RHEA:18321]
